Pathway: Lysine biosynthesis - Serratia entomophila
KEGG pathway senp00300
Organism: Serratia entomophila (Prokaryotes > Bacteria > Enterobacteria > Serratia)
Genes are placed on KEGG's reference pathway by orthology. The organism may not use every step.
Only part of this genome's gene assignments is listed here.
Class: Metabolism > Amino acid metabolism

## Lysine biosynthesis, succinyl-DAP pathway, aspartate => lysine (module M00016, complete in this genome)
1. L-Aspartate => 4-Phospho-L-aspartate. ATP + L-Aspartate <=> ADP + 4-Phospho-L-aspartate (R00480, EC 2.7.2.4). Catalysed by aspartate kinase: lysC (KHA73_21675); bifunctional aspartokinase / homoserine dehydrogenase 1: thrA (KHA73_02970); bifunctional aspartokinase / homoserine dehydrogenase 2: KHA73_23775.
2. 4-Phospho-L-aspartate => L-Aspartate 4-semialdehyde. L-Aspartate 4-semialdehyde + Orthophosphate + NADP+ <=> 4-Phospho-L-aspartate + NADPH + H+ (R02291, EC 1.2.1.11). Catalysed by aspartate-semialdehyde dehydrogenase: asd (KHA73_00505).
3. L-Aspartate 4-semialdehyde => (2S,4S)-4-Hydroxy-2,3,4,5-tetrahydrodipicolinate. L-Aspartate 4-semialdehyde + Pyruvate <=> (2S,4S)-4-Hydroxy-2,3,4,5-tetrahydrodipicolinate + H2O (R10147, EC 4.3.3.7). Catalysed by 4-hydroxy-tetrahydrodipicolinate synthase: dapA (KHA73_11310), dapA (KHA73_17695).
4. (2S,4S)-4-Hydroxy-2,3,4,5-tetrahydrodipicolinate => 2,3,4,5-Tetrahydrodipicolinate. 2,3,4,5-Tetrahydrodipicolinate + NAD+ + H2O <=> (2S,4S)-4-Hydroxy-2,3,4,5-tetrahydrodipicolinate + NADH + H+ (R04198, EC 1.17.1.8). Catalysed by 4-hydroxy-tetrahydrodipicolinate reductase: dapB (KHA73_03095). Alternatively: 2,3,4,5-Tetrahydrodipicolinate + NADP+ + H2O <=> (2S,4S)-4-Hydroxy-2,3,4,5-tetrahydrodipicolinate + NADPH + H+ (R04199, EC 1.17.1.8). Catalysed by 4-hydroxy-tetrahydrodipicolinate reductase: dapB.
5. 2,3,4,5-Tetrahydrodipicolinate => N-Succinyl-2-L-amino-6-oxoheptanedioate. Succinyl-CoA + 2,3,4,5-Tetrahydrodipicolinate + H2O <=> CoA + N-Succinyl-2-L-amino-6-oxoheptanedioate (R04365, EC 2.3.1.117). Catalysed by 2,3,4,5-tetrahydropyridine-2,6-dicarboxylate N-succinyltransferase: dapD (KHA73_19030).
6. N-Succinyl-2-L-amino-6-oxoheptanedioate <=> N-Succinyl-LL-2,6-diaminoheptanedioate. N-Succinyl-LL-2,6-diaminoheptanedioate + 2-Oxoglutarate <=> N-Succinyl-2-L-amino-6-oxoheptanedioate + L-Glutamate (R04475, EC 2.6.1.17). Catalysed by acetylornithine/N-succinyldiaminopimelate aminotransferase: KHA73_00815.
7. N-Succinyl-LL-2,6-diaminoheptanedioate => LL-2,6-Diaminoheptanedioate. N-Succinyl-LL-2,6-diaminoheptanedioate + H2O <=> Succinate + LL-2,6-Diaminoheptanedioate (R02734, EC 3.5.1.18). Catalysed by succinyl-diaminopimelate desuccinylase: dapE (KHA73_17655).
8. LL-2,6-Diaminoheptanedioate <=> meso-2,6-Diaminoheptanedioate (R02735, EC 5.1.1.7). Catalysed by diaminopimelate epimerase: dapF (KHA73_22410).
9. meso-2,6-Diaminoheptanedioate => L-Lysine. meso-2,6-Diaminoheptanedioate <=> L-Lysine + CO2 (R00451, EC 4.1.1.20). Catalysed by diaminopimelate decarboxylase: lysA (KHA73_19265).

## Further reactions
  meso-2,6-Diaminoheptanedioate => UDP-N-acetylmuramoyl-L-alanyl-gamma-D-glutamyl-meso-2,6-diaminopimelate. ATP + UDP-N-acetylmuramoyl-L-alanyl-D-glutamate + meso-2,6-Diaminoheptanedioate <=> ADP + Orthophosphate + UDP-N-acetylmuramoyl-L-alanyl-gamma-D-glutamyl-meso-2,6-diaminopimelate (R02788, EC 6.3.2.13). Catalysed by UDP-N-acetylmuramoyl-L-alanyl-D-glutamate--2,6-diaminopimelate ligase: murE (KHA73_03325).
  UDP-N-acetylmuramoyl-L-alanyl-gamma-D-glutamyl-meso-2,6-diaminopimelate => UDP-N-acetylmuramoyl-L-alanyl-D-glutamyl-6-carboxy-L-lysyl-D-alanyl-D-alanine. ATP + UDP-N-acetylmuramoyl-L-alanyl-gamma-D-glutamyl-meso-2,6-diaminopimelate + D-Alanyl-D-alanine <=> ADP + Orthophosphate + UDP-N-acetylmuramoyl-L-alanyl-D-glutamyl-6-carboxy-L-lysyl-D-alanyl-D-alanine (R04617, EC 6.3.2.10). Catalysed by UDP-N-acetylmuramoyl-tripeptide--D-alanyl-D-alanine ligase: murF (KHA73_03330).
  L-Homoserine <=> L-Aspartate 4-semialdehyde. L-Homoserine + NAD+ <=> L-Aspartate 4-semialdehyde + NADH + H+ (R01773, EC 1.1.1.3). Catalysed by bifunctional aspartokinase / homoserine dehydrogenase 1: thrA; bifunctional aspartokinase / homoserine dehydrogenase 2: KHA73_23775.
  L-Homoserine <=> L-Aspartate 4-semialdehyde. L-Homoserine + NADP+ <=> L-Aspartate 4-semialdehyde + NADPH + H+ (R01775, EC 1.1.1.3). Catalysed by bifunctional aspartokinase / homoserine dehydrogenase 1: thrA; bifunctional aspartokinase / homoserine dehydrogenase 2: KHA73_23775.

## Modules complete in this genome
  Lysine biosynthesis, succinyl-DAP pathway, aspartate => lysine (M00016)
